D-glycero-D-manno-heptose 7-phosphate biosynthesis in Robertmurraya kyonggiensis

Class: Carbohydrate biosynthesis. Proteins placed by automatic annotation (unreviewed entries).

Sub-pathway: D-glycero-alpha-D-manno-heptose 7-phosphate and D-glycero-beta-D-manno-heptose 7-phosphate from sedoheptulose 7-phosphate
Step 1 of 1: D-sedoheptulose-7-phosphate isomerase (EC 5.3.1.28). Genes: gmhA (FA727_19005, A0A4U1D181)
  2 D-sedoheptulose 7-phosphate = D-glycero-alpha-D-manno-heptose 7-phosphate + D-glycero-beta-D-manno-heptose 7-phosphate [RHEA:27489]
